A KEGG organism pathway
Organism: Akkermansia massiliensis (Prokaryotes > Bacteria > Verrucomicrobiota > Akkermansia)
Genes are placed on KEGG's reference pathway by orthology. The organism may not use every step.

Genes:
  recJ (J5W79_00310): single-stranded-DNA-specific exonuclease RecJ [K07462; EC 3.1.-.-]
  J5W79_11655: single-stranded DNA-binding protein [K03111]
  J5W79_07240: DNA replication/repair protein RecF [K03629]
  J5W79_02015: recombination protein O N-terminal domain-containing protein [K03584]
  recR (J5W79_07715): recombination protein RecR [K06187]
  recA (J5W79_06850): recombinase RecA [K03553]
  polA (J5W79_11260): DNA polymerase I [K02335; EC 2.7.7.7]
  ruvA (J5W79_08030): Holliday junction branch migration protein RuvA [K03550]
  ruvB (J5W79_07030): Holliday junction branch migration DNA helicase RuvB [K03551; EC 5.6.2.4]
  ruvC (J5W79_10765): crossover junction endodeoxyribonuclease RuvC [K01159; EC 3.1.21.10]
  recG (J5W79_03805): ATP-dependent DNA helicase RecG [K03655; EC 5.6.2.4]
  dnaE (J5W79_02340): DNA polymerase III subunit alpha [K02337; EC 2.7.7.7]
  J5W79_05930: DNA polymerase III subunit beta [K02338; EC 2.7.7.7]
  dnaX (J5W79_03700): DNA polymerase III subunit gamma/tau [K02343; EC 2.7.7.7]
  holA (J5W79_05955): DNA polymerase III subunit delta [K02340; EC 2.7.7.7]
  J5W79_07190: hypothetical protein [K02341; EC 2.7.7.7]
  J5W79_02115: 3'-5' exonuclease [K02342; EC 2.7.7.7]
  priA (J5W79_00260): primosomal protein N' [K04066; EC 5.6.2.4]

Name of this pathway: Homologous recombination - Akkermansia massiliensis
KEGG pathway amak03440
Class: Genetic Information Processing > Replication and repair
